Organism: Pedobacter yonginensis. Proteins placed by automatic annotation (unreviewed entries).

Sub-pathway: GDP-L-fucose from GDP-alpha-D-mannose
Step 2 of 2: GDP-L-fucose synthase (EC 1.1.1.271). Genes: fcl (DHW03_09200, A0A317EMB4)
  GDP-beta-L-fucose + NADP(+) = GDP-4-dehydro-alpha-D-rhamnose + NADPH + H(+) [RHEA:18885]

Pathway: GDP-L-fucose biosynthesis via de novo pathway (nucleotide-sugar biosynthesis) in Pedobacter yonginensis.
